Organism: Spirodela polyrhiza
Source: MapMan bin assignment (MapMan store resource 545)

Genes assigned to this bin (1):
- spipo9g0000700

MapMan bin: RNA biosynthesis > DNA-dependent RNA polymerase complexes > RNA polymerase V complex > subunit NRPE7
Identifier: 15.1.5.6
Parent bin: RNA biosynthesis > DNA-dependent RNA polymerase complexes > RNA polymerase V complex
